Threonine biosynthesis in Limnoraphis sp. WC205

Genome GCA_022184905.1 (Cyanobacteriota); 2 of 3 orthologous groups present.

- ThrB, Homoserine kinase (COG0083; EC 2.7.1.39): KA714_22425 (MCG5060655.1, 314 aa)
  L-homoserine + ATP = O-phospho-L-homoserine + ADP + H(+)
- ThrC, Threonine synthase (COG0498; EC 4.2.3.1): KA714_02900 (MCG5056972.1, 433 aa), KA714_10985 (MCG5058501.1, 363 aa)
  O-phospho-L-homoserine + H2O = L-threonine + phosphate
Not found in this genome: SrkA (COG2334)
